Pathway: Carbapenem biosynthesis - Phyllobacterium zundukense
KEGG pathway pht00332
Organism: Phyllobacterium zundukense (Prokaryotes > Bacteria > Alphaproteobacteria > Phyllobacterium)
Genes are placed on KEGG's reference pathway by orthology. The organism may not use every step.
Class: Metabolism > Biosynthesis of other secondary metabolites

[Reactions]
  L-Glutamate => L-Glutamyl 5-phosphate. ATP + L-Glutamate <=> ADP + L-Glutamyl 5-phosphate (R00239, EC 2.7.2.11). Catalysed by glutamate 5-kinase: BLM14_00600.
  L-Glutamyl 5-phosphate => L-Glutamate 5-semialdehyde. L-Glutamate 5-semialdehyde + Orthophosphate + NADP+ <=> L-Glutamyl 5-phosphate + NADPH + H+ (R03313, EC 1.2.1.41). Catalysed by glutamate-5-semialdehyde dehydrogenase: BLM14_00605.
